Methyl-coenzyme M reduction in Methanohalophilus mahii DSM 5219

Class: One-carbon metabolism. Proteins placed by automatic annotation (unreviewed entries).

Sub-pathway: methane from methyl-coenzyme M
Step 1 of 1: coenzyme-B sulfoethylthiotransferase (EC 2.8.4.1). Genes: Mmah_0612 (D5EAD6), Mmah_0613 (D5EAD7), Mmah_0616 (D5EAE0)
  coenzyme B + methyl-coenzyme M = coenzyme M-coenzyme B heterodisulfide + methane [RHEA:12532]
